CTP biosynthesis via de novo pathway in Dethiosulfovibrio salsuginis

Class: Pyrimidine metabolism. Proteins placed by automatic annotation (unreviewed entries).

Sub-pathway: UDP from UMP (UMPK route)
Step 1 of 1: UMP kinase (EC 2.7.4.22). Genes: pyrH (SAMN06275492_101327, A0A1X7IDA9)
  UMP + ATP = UDP + ADP [RHEA:24400]

Sub-pathway: CTP from UDP
Step 2 of 2: CTP synthase (glutamine hydrolyzing) (EC 6.3.4.2). Genes: pyrG (SAMN06275492_12115, A0A1X7K5U4)
  UTP + L-glutamine + ATP + H2O = CTP + L-glutamate + ADP + phosphate + 2 H(+) [RHEA:26426]
  L-glutamine + H2O = L-glutamate + NH4(+) [RHEA:15889]
  UTP + NH4(+) + ATP = CTP + ADP + phosphate + 2 H(+) [RHEA:16597]
